DUMP biosynthesis in Thermoactinomyces mirandus

Class: Pyrimidine metabolism. Proteins placed by automatic annotation (unreviewed entries).

Sub-pathway: dUMP from dCTP (dUTP route)
Step 1 of 2: dCTP deaminase (EC 3.5.4.13). Genes: dcd (H2C83_00280, A0A7W2AQR6)
  dCTP + H2O + H(+) = dUTP + NH4(+) [RHEA:22680]
Step 2 of 2: dUTP diphosphatase (EC 3.6.1.23). Genes: dut (H2C83_07145, A0A7W1XS22)
  dUTP + H2O = dUMP + diphosphate + H(+) [RHEA:10248]
